Organism: Marinifilum breve. Proteins placed by automatic annotation (unreviewed entries).

Sub-pathway: L-histidine from 5-phospho-alpha-D-ribose 1-diphosphate
Step 1 of 9: ATP phosphoribosyltransferase (EC 2.4.2.17). Genes: hisG (DF185_02380, A0A2V4A2T8)
  1-(5-phospho-beta-D-ribosyl)-ATP + diphosphate = 5-phospho-alpha-D-ribose 1-diphosphate + ATP [RHEA:18473]
Step 3 of 9: phosphoribosyl-AMP cyclohydrolase (EC 3.5.4.19); phosphoribosyl-ATP diphosphatase (EC 3.6.1.31). Genes: hisI (DF185_02345, A0A2V4A2L1)
  1-(5-phospho-beta-D-ribosyl)-5'-AMP + H2O = 1-(5-phospho-beta-D-ribosyl)-5-[(5-phospho-beta-D-ribosylamino)methylideneamino]imidazole-4-carboxamide [RHEA:20049]
  1-(5-phospho-beta-D-ribosyl)-ATP + H2O = 1-(5-phospho-beta-D-ribosyl)-5'-AMP + diphosphate + H(+) [RHEA:22828]
Step 4 of 9: 1-(5-phosphoribosyl)-5-[(5-phosphoribosylamino)methylideneamino]imidazole-4-carboxamide isomerase (EC 5.3.1.16). Genes: hisA (DF185_02355, A0A2V4A2W8)
  1-(5-phospho-beta-D-ribosyl)-5-[(5-phospho-beta-D-ribosylamino)methylideneamino]imidazole-4-carboxamide = 5-[(5-phospho-1-deoxy-D-ribulos-1-ylimino)methylamino]-1-(5-phospho-beta-D-ribosyl)imidazole-4-carboxamide [RHEA:15469]
Step 5 of 9: imidazole glycerol-phosphate synthase (EC 4.3.2.10). Genes: hisF (DF185_02350, A0A2V4A4Z2)
  5-[(5-phospho-1-deoxy-D-ribulos-1-ylimino)methylamino]-1-(5-phospho-beta-D-ribosyl)imidazole-4-carboxamide + L-glutamine = D-erythro-1-(imidazol-4-yl)glycerol 3-phosphate + 5-amino-1-(5-phospho-beta-D-ribosyl)imidazole-4-carboxamide + L-glutamate + H(+) [RHEA:24793]
Step 5 of 9: imidazole glycerol-phosphate synthase (EC 4.3.2.10); glutaminase (EC 3.5.1.2). Genes: hisH (DF185_02360, A0A2V4A372)
  5-[(5-phospho-1-deoxy-D-ribulos-1-ylimino)methylamino]-1-(5-phospho-beta-D-ribosyl)imidazole-4-carboxamide + L-glutamine = D-erythro-1-(imidazol-4-yl)glycerol 3-phosphate + 5-amino-1-(5-phospho-beta-D-ribosyl)imidazole-4-carboxamide + L-glutamate + H(+) [RHEA:24793]
  L-glutamine + H2O = L-glutamate + NH4(+) [RHEA:15889]
Step 6 of 9: imidazoleglycerol-phosphate dehydratase (EC 4.2.1.19); histidinol-phosphatase (EC 3.1.3.15). Genes: hisB (DF185_02365, A0A2V4A2D4)
  D-erythro-1-(imidazol-4-yl)glycerol 3-phosphate = 3-(imidazol-4-yl)-2-oxopropyl phosphate + H2O [RHEA:11040]
  L-histidinol phosphate + H2O = L-histidinol + phosphate [RHEA:14465]
Step 7 of 9: histidinol-phosphate transaminase (EC 2.6.1.9). Genes: hisC (DF185_02370, A0A2V4A6F9)
  L-histidinol phosphate + 2-oxoglutarate = 3-(imidazol-4-yl)-2-oxopropyl phosphate + L-glutamate [RHEA:23744]
Step 8 of 9: histidinol-phosphatase (EC 3.1.3.15). Genes: DF185_05600 (A0A2V4A087), DF185_02655 (A0A2V4A6L8)
  L-histidinol phosphate + H2O = L-histidinol + phosphate [RHEA:14465]
Step 9 of 9: histidinol dehydrogenase (EC 1.1.1.23). Genes: hisD (DF185_02375, A0A2V4A2R6)
  L-histidinol + 2 NAD(+) + H2O = L-histidine + 2 NADH + 3 H(+) [RHEA:20641]

Pathway: L-histidine biosynthesis (amino-acid biosynthesis) in Marinifilum breve.
